A KEGG organism pathway
Organism: Enterococcus innesii (Prokaryotes > Bacteria > Bacilli > Enterococcus)
The steps and any description are KEGG's general ones. This genome's genes are matched to them by orthology.

## Genes
- secE (ENLAB_30110): preprotein translocase subunit SecE [K03073]
- secG (ENLAB_08850): preprotein translocase subunit SecG [K03075]
- secY_1 (ENLAB_09000): preprotein translocase subunit SecY [K03076]
- secY_2 (ENLAB_21170): preprotein translocase subunit SecY [K03076]
- ENLAB_20490: hypothetical protein [K03210]
- yajC (ENLAB_23100): preprotein translocase subunit YajC [K03210]
- yidC_1 (ENLAB_18280): preprotein translocase subunit YidC [K03217]
- yidC_2 (ENLAB_28650): preprotein translocase subunit YidC [K03217]
- secA_1 (ENLAB_09020): preprotein translocase subunit SecA [K03070; EC 7.4.2.8]
- secA_2 (ENLAB_26460): preprotein translocase subunit SecA [K03070; EC 7.4.2.8]
- ftsY (ENLAB_21450): cell division protein FtsY [K03110]
- ffh (ENLAB_27000): signal recognition particle protein [K03106; EC 3.6.5.4]

This pathway is Bacterial secretion system - Enterococcus innesii.
KEGG pathway eie03070
Class: Environmental Information Processing > Membrane transport
